# RNA biosynthesis > RNA polymerase II-dependent transcription > transcription co-activation > MEDIATOR complex > tail module > component MED14

Organism: Actinidia chinensis
Source: MapMan bin assignment (PLAZA 5.0)

Genes assigned to this bin (1):
- Actinidia32806

Identifier: 15.3.4.4.3.4
Parent bin: RNA biosynthesis > RNA polymerase II-dependent transcription > transcription co-activation > MEDIATOR complex > tail module
